RNA biosynthesis > RNA polymerase II-dependent transcription > transcription co-activation > MEDIATOR complex > middle module > component MED31
Physcomitrium patens, MapMan bin assignment (MapMan store resource 542)

Identifier: 15.3.4.4.2.6
Parent bin: RNA biosynthesis > RNA polymerase II-dependent transcription > transcription co-activation > MEDIATOR complex > middle module

Genes assigned to this bin (2):
- pp3c13_24550v3.1
- pp3c26_180v3.1
